Organism: Oryza sativa Japonica Group
Source: MapMan bin assignment (MapMan store resource 541)

Genes assigned to this bin (1):
- LOC4331512 (thiol-disulfide oxidoreductase LTO1)

MapMan bin: Protein modification > cysteine disulfide formation > chloroplast > thiol-disulfide oxidoreductase (LTO1)
Identifier: 18.12.2.1
Parent bin: Protein modification > cysteine disulfide formation > chloroplast
